Synthesis of very long-chain fatty acyl-CoAs

Organism: Saccharomyces cerevisiae
Source: Reactome R-SCE-75876; GO: long-chain fatty-acyl-CoA biosynthetic process (GO:0035338)

Inferred computationally, by protein orthology, from the curated human pathway; names of forms and residue numbers follow that pathway's proteins.

Evidence (PubMed): 22984005, 24753812, 16564093

Parent pathway: Fatty acyl-CoA biosynthesis

Steps, following the curated links (steps without a link are placed after those that make their inputs):

Reaction 1: PTPLs dehydrate VLC3HA-CoA to VLCTDA-CoA
Reaction: VLC3HA-CoA → 2,3-TE-CoA + H2O
Location: cytosol
Catalysed by: PHS1 [endoplasmic reticulum membrane], 3-hydroxyacyl-CoA dehydratase activity (EC 4.2.1.150, 4.2.1.74)
Where:
  VLC3HA-CoA = (R)-3-hydroxyacyl-CoA(4-)
  2,3-TE-CoA = 2,3-trans-enoyl CoA(4-)
Evidence (PubMed): 18554506
Followed by: step 2

Reaction 2: TECR,TECRL dehydrogenate TOD-CoA to ST-CoA
Reaction: H+ + TOD-CoA + NADPH → NADP+ + ST-CoA
Location: cytosol
Catalysed by: TSC13 [endoplasmic reticulum membrane], very-long-chain fatty acyl-CoA dehydrogenase activity (EC 1.3.8.9)
Where:
  TOD-CoA = trans-2-octadecenoyl-CoA(4-)
  ST-CoA = stearoyl-CoA(4-)
Evidence (PubMed): 12482854
Leads on, in another pathway, to: SCD5 desaturates ST-CoA to OLE-CoA (in Fatty acyl-CoA biosynthesis); SCD desaturates ST-CoA to OLE-CoA (in Fatty acyl-CoA biosynthesis)

Reaction 3: ACSL3,4 ligate CoA to AA to form AA-CoA
Reaction: CoA-SH + AA + ATP → PPi + AMP + AA-CoA + H2O
Location: cytosol
Catalysed by: ACSL3,4 [endoplasmic reticulum membrane], long-chain fatty acid-CoA ligase activity (EC 6.2.1.3)
Where:
  CoA-SH = coenzyme A(4-)
  AA = arachidonate
  AA-CoA = arachidonoyl-CoA(4-)
  ACSL3,4 = any of ACSL4 (FAA1), Homologues of ACSL3
  Homologues of ACSL3 = any of ACSL3 (FAA1), ACSL3 (FAA3), ACSL3 (FAA4)
Evidence (PubMed): 18003621, 11889465, 12525535

Reaction 4: Conversion of palmitic acid to palmitoyl-CoA
Reaction: CoA-SH + ATP + PALM → PPi + AMP + PALM-CoA + H2O
Location: cytosol
Catalysed by: ACSL1,3,5,6 [endoplasmic reticulum membrane], long-chain fatty acid-CoA ligase activity (EC 6.2.1.3)
Where:
  PALM = hexadecanoate
  PALM-CoA = palmitoyl-CoA(4-)
  ACSL1,3,5,6 = any of ACSL1 (FAA2), Homologues of ACSL3, ACSL6 (FAA2)
Evidence (PubMed): 10548543, 17379924, 17681178

Participating genes (6): FAA1, FAA2, FAA3, FAA4, PHS1, TSC13